Protein biosynthesis > ribosome biogenesis > large ribosomal subunit (LSU) > LSU proteome > component RPL15
Erigeron canadensis, MapMan bin assignment (PLAZA 5.0)

Identifier: 17.1.2.1.16
Parent bin: Protein biosynthesis > ribosome biogenesis > large ribosomal subunit (LSU) > LSU proteome

Genes assigned to this bin (2):
- ECA232G2171
- ECA233G0438
